MapMan bin: Cellular respiration > tricarboxylic acid cycle > aconitase
Species: Avicennia marina
Database: MapMan bin assignment (PLAZA 5.0)
Identifier: 2.3.2
Parent bin: Cellular respiration > tricarboxylic acid cycle

Genes assigned to this bin (5):
- MSTRG.14846
- MSTRG.12975
- MSTRG.15145
- MSTRG.6569
- MSTRG.6563
